Organism: Chlamydomonas reinhardtii
Source: MapMan bin assignment (PLAZA 5.0)

Peroxisomal (1):
CHLRE_06g295450v5

MapMan bin: Photosynthesis > photorespiration > hydroxypyruvate reductase activities
Identifier: 1.3.6
Parent bin: Photosynthesis > photorespiration
Child terms with annotated genes: Photosynthesis > photorespiration > hydroxypyruvate reductase activities > peroxisomal hydroxypyruvate reductase (HPR1) (1)
